IMP biosynthesis via salvage pathway in Streptomyces chattanoogensis

Class: Purine metabolism. Proteins placed by automatic annotation (unreviewed entries).

Sub-pathway: IMP from hypoxanthine
Step 1 of 1: hypoxanthine phosphoribosyltransferase (EC 2.4.2.8). Genes: ADL29_06125 (A0A0N1JZ52)
  GMP + diphosphate = guanine + 5-phospho-alpha-D-ribose 1-diphosphate [RHEA:25424]
  IMP + diphosphate = hypoxanthine + 5-phospho-alpha-D-ribose 1-diphosphate [RHEA:17973]
